# Photosynthesis > photophosphorylation > photosystem II > photosynthetic acclimation > regulatory acetylation > lysine acetyltransferase (NSI)

Organism: Durio zibethinus
Source: MapMan bin assignment (PLAZA 5.0)

Genes assigned to this bin (1):
- Duzib151G0009

Identifier: 1.1.1.5.2.1
Parent bin: Photosynthesis > photophosphorylation > photosystem II > photosynthetic acclimation > regulatory acetylation
